# hsa-miR-221
Organism: Homo sapiens
Evidence: text mining, prediction, high-throughput screens or automatic expansion of pathway diagrams; not curated as such by hand
Identifier: MIMAT0000278

Text-mined or predicted regulation:
1. STAT1 (Signal transducer and activator of transcription 1-alpha/beta) induces transcription of hsa-miR-221 [ExTRI; PMID 20110463]